Organism: Zostera marina
Source: MapMan bin assignment (PLAZA 5.0)

Genes assigned to this bin (1):
- Zosma04g01990

MapMan bin: RNA processing > pre-mRNA splicing > U2-type-intron-specific major spliceosome > U5 small nuclear ribonucleoprotein particle (snRNP) > protein factor (snRNP40/U5-40kDa)
Identifier: 16.2.1.4.3
Parent bin: RNA processing > pre-mRNA splicing > U2-type-intron-specific major spliceosome > U5 small nuclear ribonucleoprotein particle (snRNP)
